D-myo-inositol (1,4,5)-trisphosphate biosynthesis

Organism: Panicum hallii
Source: PhalliiCyc enzyme list, placed on PMN pathways by enzyme name (computationally predicted pathway/genome database)

Steps:
1. a CDP-diacylglycerol + myo-inositol => a 1-phosphatidyl-1D-myo-inositol + CMP + H+ (EC 2.7.8.11; 2.7.8.11-RXN)
   enzyme: phosphatidylinositol synthase, encoded by Pahal.4G050300, Pahal.2G416600, Pahal.2G416700, Pahal.2G416900, Pahal.7G132200
2. a 1-phosphatidyl-1D-myo-inositol + ATP => a 1-phosphatidyl-1D-myo-inositol 4-phosphate + ADP + H+ (EC 2.7.1.67; 1-PHOSPHATIDYLINOSITOL-KINASE-RXN)
   enzyme: phosphatidylinositol 4-kinase, encoded by Pahal.3G156700, Pahal.7G330700, Pahal.5G416600, Pahal.8G106300, Pahal.8G207800, Pahal.2G302000, Pahal.9G117500, Pahal.4G156200, Pahal.6G245200, Pahal.4G180800, Pahal.1G133833, Pahal.1G133866
3. a 1-phosphatidyl-1D-myo-inositol 4-phosphate + ATP => a 1-phosphatidyl-1D-myo-inositol 4,5-bisphosphate + ADP + H+ (EC 2.7.1.68; 2.7.1.68-RXN)
   enzyme: phosphatidylinositol 4 phosphate 5 kinase, encoded by Pahal.9G380600, Pahal.2G361600, Pahal.8G026900, Pahal.9G460000, Pahal.9G460100, Pahal.9G523900, Pahal.4G000900, Pahal.2G287400, Pahal.9G121500, Pahal.9G124300, Pahal.6G233900, Pahal.9G199300, Pahal.2G475500, Pahal.3G023200
4. a 1-phosphatidyl-1D-myo-inositol 5-phosphate + ATP => a 1-phosphatidyl-1D-myo-inositol 4,5-bisphosphate + ADP + H+ (EC 2.7.1.149; 2.7.1.149-RXN)
   no enzyme is linked to this step in the database
5. a 1-phosphatidyl-1D-myo-inositol 4,5-bisphosphate + H2O => a 1,2-diacyl-sn-glycerol + D-myo-inositol (1,4,5)-trisphosphate + H+ (EC 3.1.4.11; 3.1.4.11-RXN)
   enzyme: 1-phosphatidylinositol-4,5-bisphosphate phosphodiesterase, encoded by Pahal.3G103600, Pahal.9G503900, Pahal.2G500000, Pahal.3G000800
   follows step 3

Genes (35): Pahal.4G050300, Pahal.2G416600, Pahal.2G416700, Pahal.2G416900, Pahal.7G132200, Pahal.3G156700, Pahal.7G330700, Pahal.5G416600, Pahal.8G106300, Pahal.8G207800, Pahal.2G302000, Pahal.9G117500, Pahal.4G156200, Pahal.6G245200, Pahal.4G180800, Pahal.1G133833, Pahal.1G133866, Pahal.9G380600, Pahal.2G361600, Pahal.8G026900, Pahal.9G460000, Pahal.9G460100, Pahal.9G523900, Pahal.4G000900, Pahal.2G287400, Pahal.9G121500, Pahal.9G124300, Pahal.6G233900, Pahal.9G199300, Pahal.2G475500, Pahal.3G023200, Pahal.3G103600, Pahal.9G503900, Pahal.2G500000, Pahal.3G000800

Identifier: PWY-6351
Synonyms: IP3 biosynthesis
Pathway class: Cyclitol Biosynthesis
Linked pathways: D-myo-inositol (1,4,5)-trisphosphate -> D-myo-inositol (1,3,4)-trisphosphate biosynthesis; myo-inositol -> myo-inositol biosynthesis
Evidence in the reference record: computational

Summary (from the reference record of this pathway):
General Background myo-Inositol-containing phospholipids play an important role in the control of cellular functions within eukaryotic cells, being part of the intracellular signal transductions pathways from various regulators, including hormones, neurotransmitters, growth factors, and serum [PMID 164246]. When these regulators interact with their receptors in cell membranes, they induce the hydrolysis of certain phosphoinositides to produce second messenger molecules. A particularly important reaction is the cleavage of 1-phosphatidyl-1D-myo-inositol 4,5-bisphosphate, which produces two important secondary messaengers. One of the cleavage products, D-myo-inositol (1,4,5)-trisphosphate, mobilizes Ca2+ ions from intracellular vesicular stores [PMID 6605482, 6146314] while the other product, 1,2-diacyl-sn-glycerol, activates protein kinase C [PMID 438153, 6232463], resulting in a variety of biochemical and pharmacological responses. The second messengers derived from inositol phospholipids are crucial for initiation of cellular activation, proliferation, differentiation and apoptosis. Variability in the sensitivity of individual receptors to D-myo-inositol (1,4,5)-trisphosphate is a key factor that determines whether transient fluxes of Ca2+ release are destined to remain a localized phenomenon, or instead are recruited to produce calcium waves that sweep across the cell. About This Pathway Phosphatidylinositol is synthesized from CDP-diacylglycerol and myo-inositol by phosphatidylinositol synthase. This compound can be phosphorylated by several kinases. In this pathway, it is converted by phosphatidylinositol 4-kinase enzymes to phosphatidylinositol 4-phosphate, which is phosphorylated again by phosphatidylinositol-4-phosphate 5-kinases to form phosphatidylinositol 4,5-bisphosphate. Even though it has been shown that phosphatidylinositol 4,5-bisphosphate is also synthesized from phosphatidylinositol 5-phosphate [PMID 9367159], it is generally accepted that the majority of the phosphatidylinositol 4,5-bisphosphate in mammalian cells comes from phosphatidylinositol 4-phosphate phosphorylation [PMID 12897244]. The last step in this pathway, which is the most important, is catalyzed by phospholipase C enzymes. These enzymes, acting in response to receptor activation, cleave phosphatidylinositol-4,5-bisphosphate to 1,2-diacylglycerol (DAG) and D-myo-inositol (1,4,5)-trisphosphate (IP3). This signal transduction pathway is common to all eukaryotes, and these enzymes are found from yeast to mammals [PMID 4301226]. However, while yeast only have one or two isoform for each enzyme, mammals have very many isoforms (not all of which are presented here) that are expressed in different tissues and under different circumstances. The presence of so many isoforms enables the transducton of multiple signals without interference in complex networks of signaling cascades that are not yet well understood [PMID 18341203]. For example, humans have at least four isoforms of phosphatidylinositol 4-kinase, four isoforms of phosphatidylinositol-4-phosphate 5-kinase, and eleven isoforms of phospholipase C enzymes that belong to at least six distinct classes [PMID 11395409, 12117804, 17895620].
